One subsystem of AGORA2 Leclercia adecarboxylata ATCC 23216 NBRC 102595, a genome-scale metabolic model of Leclercia adecarboxylata ATCC 23216 NBRC 102595, version 2.01: 6 reactions and 5 genes.
Reactions are grouped by the subsystem they have in other AGORA2 strains.

1. L-ascorbate 6-phosphate lactonase, EC 3.1.1.-
   L-ascorbate-6-phosphate + H2O => 3-keto-L-gulonate-6-phosphate + H+  (cytoplasm)
   Genes: GLAD_RS09055
   MetaNetX MNXR68413

2. galactarate dehydratase, EC 4.2.1.42
   D-Galactarate => 5-Dehydro-4-deoxy-D-glucarate + H2O  (cytoplasm)
   Genes: GLAD_RS13725
   MetaNetX MNXR2498

3. 5-dehydro-4-deoxyglucarate aldolase, EC 4.1.2.20
   5-Dehydro-4-deoxy-D-glucarate => 2-Hydroxy-3-oxopropanoate + Pyruvate  (cytoplasm)
   Genes: GLAD_RS02065 or GLAD_RS13735
   MetaNetX MNXR2674

4. 2-dehydro-3-deoxyglucarate aldolase (EC 4.1.2.20)
   2-Hydroxy-3-oxopropanoate + Pyruvate <=> 2-Dehydro-3-deoxy-D-glucarate  (cytoplasm)
   Genes: GLAD_RS13735 or GLAD_RS02065
   MetaNetX MNXR6097

5. glucarate dehydratase, EC 4.2.1.40
   D-glucarate(2-) => 5-Dehydro-4-deoxy-D-glucarate + H2O  (cytoplasm)
   Genes: GLAD_RS15620
   MetaNetX MNXR2675

6. D-glucarate hydro-lyase, EC 4.2.1.40
   D-glucarate(2-) => 2-Dehydro-3-deoxy-D-glucarate + H2O  (cytoplasm)
   Genes: GLAD_RS15620
   MetaNetX MNXR17798

Subsystem: Ascorbate and aldarate metabolism